23S rRNA modification in Pseudosulfitobacter pseudonitzschiae SMR1

Genome GCF_002222635.1 (Alphaproteobacteria); 7 of 12 orthologous groups present.

- RlmE, 23S rRNA U2552 (ribose-2'-O)-methylase RlmE/FtsJ (COG0293; EC 2.1.1.166): SULPSESMR1_RS07280 (WP_089422204.1, 238 aa)
  uridine(2552) in 23S rRNA + S-adenosyl-L-methionine = 2'-O-methyluridine(2552) in 23S rRNA + S-adenosyl-L-homocysteine + H(+)
- RlmH, 23S rRNA pseudoU1915 N3-methylase RlmH (COG1576; EC 2.1.1.177): SULPSESMR1_RS16820 (WP_089421913.1, 156 aa)
  pseudouridine(1915) in 23S rRNA + S-adenosyl-L-methionine = N(3)-methylpseudouridine(1915) in 23S rRNA + S-adenosyl-L-homocysteine + H(+)
- RlmJ, 23S rRNA A2030 N6-methylase RlmJ (COG2961; EC 2.1.1.266): SULPSESMR1_RS04025 (WP_089419664.1, 258 aa)
  adenosine(2030) in 23S rRNA + S-adenosyl-L-methionine = N(6)-methyladenosine(2030) in 23S rRNA + S-adenosyl-L-homocysteine + H(+)
- RlmK, 23S rRNA G2069 N7-methylase RlmK or C1962 C5-methylase RlmI (COG1092; EC 2.1.1.264): SULPSESMR1_RS06235 (WP_089420039.1, 410 aa)
  guanosine(2069) in 23S rRNA + S-adenosyl-L-methionine = N(2)-methylguanosine(2069) in 23S rRNA + S-adenosyl-L-homocysteine + H(+)
- RlmL, 23S rRNA G2445 N2-methylase RlmL (COG0116; EC 2.1.1.173): SULPSESMR1_RS11405 (WP_089420929.1, 371 aa)
  guanosine(2445) in 23S rRNA + S-adenosyl-L-methionine = N(2)-methylguanosine(2445) in 23S rRNA + S-adenosyl-L-homocysteine + H(+)
- RlmN, 23S rRNA A2503 and tRNA A37 adenine C2-methylase RlmN (COG0820; EC 2.1.1.192): SULPSESMR1_RS16045 (WP_089421776.1, 392 aa)
  (1) adenosine(2503) in 23S rRNA + 2 reduced [2Fe-2S]-[ferredoxin] + 2 S-adenosyl-L-methionine = 2-methyladenosine(2503) in 23S rRNA + 5'-deoxyadenosine + L-methionine + 2 oxidized [2Fe-2S]-[ferredoxin] + S-adenosyl-L-homocysteine. (2) adenosine(37) in tRNA + 2 reduced [2Fe-2S]-[ferredoxin] + 2 S-adenosyl-L-methionine = 2-methyladenosine(37) in tRNA + 5'-deoxyadenosine + L-methionine + 2 oxidized [2Fe-2S]-[ferredoxin] + S-adenosyl-L-homocysteine
- RluA, 23S rRNA- or tRNA-specific pseudouridine synthase RluA (COG0564; EC 5.4.99.28;EC 5.4.99.29): SULPSESMR1_RS09940 (WP_089420673.1, 340 aa), SULPSESMR1_RS12735 (WP_089421163.1, 347 aa), SULPSESMR1_RS14510 (WP_089421465.1, 215 aa)
  uridine(32) in tRNA = pseudouridine(32) in tRNA; uridine(746) in 23S rRNA = pseudouridine(746) in 23S rRNA
Not found in this genome: RlmF (COG3129), RlmM (COG2933), RlhA (COG0826), MrnC (COG1939), YhaM (COG3481)
